MapMan bin: Protein modification > phosphorylation > CMGC protein kinase superfamily
Species: Chlamydomonas reinhardtii
Database: MapMan bin assignment (PLAZA 5.0)
Identifier: 18.4.3
Parent bin: Protein modification > phosphorylation
Child terms with annotated genes: Protein modification > phosphorylation > CMGC protein kinase superfamily > CDK protein kinase families (7); Protein modification > phosphorylation > CMGC protein kinase superfamily > protein kinase (CLK/LAMMER) (1); Protein modification > phosphorylation > CMGC protein kinase superfamily > protein kinase (DYRK) (5); Protein modification > phosphorylation > CMGC protein kinase superfamily > protein kinase (GSK) (1); Protein modification > phosphorylation > CMGC protein kinase superfamily > protein kinase (MAPK) (6); Protein modification > phosphorylation > CMGC protein kinase superfamily > protein kinase (RCK) (1); Protein modification > phosphorylation > CMGC protein kinase superfamily > protein kinase (STN) (3); Protein modification > phosphorylation > CMGC protein kinase superfamily > CK-II protein kinase heterodimer (4)

Protein modification > phosphorylation > CMGC protein kinase superfamily > CDK protein kinase families (7):
CHLRE_10g465900v5, CHLRE_07g355400v5, CHLRE_13g575650v5, CHLRE_04g213904v5, CHLRE_08g385850v5, CHLRE_08g372550v5, CHLRE_09g388000v5

Protein modification > phosphorylation > CMGC protein kinase superfamily > protein kinase (CLK/LAMMER) (1):
- CHLRE_08g380600v5 (uncharacterized protein)

Protein modification > phosphorylation > CMGC protein kinase superfamily > protein kinase (DYRK) (5):
CHLRE_08g381950v5, CHLRE_01g008550v5, CHLRE_02g146500v5, CHLRE_06g248850v5, CHLRE_07g337300v5

Protein modification > phosphorylation > CMGC protein kinase superfamily > protein kinase (GSK) (1):
- CHLRE_12g511850v5 (uncharacterized protein)

Protein modification > phosphorylation > CMGC protein kinase superfamily > protein kinase (MAPK) (6):
CHLRE_12g509000v5, CHLRE_17g745447v5, CHLRE_08g385050v5, CHLRE_12g508900v5, CHLRE_13g607300v5, CHLRE_01g010000v5

Protein modification > phosphorylation > CMGC protein kinase superfamily > protein kinase (RCK) (1):
CHLRE_16g661100v5

Protein modification > phosphorylation > CMGC protein kinase superfamily > protein kinase (STN) (3):
- CHLRE_16g688526v5 (uncharacterized protein)
- CHLRE_02g120250v5 (uncharacterized protein)
- CHLRE_12g483650v5 (uncharacterized protein)

Protein modification > phosphorylation > CMGC protein kinase superfamily > CK-II protein kinase heterodimer (4):
CHLRE_14g619166v5 CHLRE_16g665600v5 CHLRE_12g549800v5 CHLRE_01g016556v5
